One subsystem of EMBL GEMs Chryseobacterium zeae DSM 27623, a genome-scale metabolic model of Chryseobacterium zeae DSM 27623: 6 reactions and 8 genes.
The model file names no subsystems; reactions are grouped by the subsystem or pathway that their identifiers have in BiGG, VMH, KEGG or MetaCyc, so a group may be only a fragment of its pathway.

1. Alanine racemase, EC 5.1.1.1
   L-Alanine <-> D-Alanine  (cytosol)
   Genes: WP_074235954.1

2. L-alanine transaminase, EC 2.6.1.2
   2-Oxoglutarate + L-Alanine <-> L-Glutamate + Pyruvate  (cytosol)
   Genes: WP_074236545.1

3. Aspartate transaminase, EC 2.6.1.1
   2-Oxoglutarate + L-Aspartate <-> L-Glutamate + Oxaloacetate  (cytosol)
   Genes: WP_074233975.1 or WP_074236507.1 or WP_074236545.1

4. L-asparaginase, EC 3.5.1.38
   L-Asparagine + H2O -> L-Aspartate + Ammonium  (periplasm)
   Genes: WP_074233708.1

5. L-asparaginase, EC 3.5.1.38
   L-Asparagine + H2O -> L-Aspartate + Ammonium  (cytosol)
   Genes: WP_074233708.1 or WP_074235443.1

6. Asparagine synthase (glutamine-hydrolysing), EC 6.3.5.4
   L-Aspartate + ATP + L-Glutamine + H2O -> AMP + L-Asparagine + L-Glutamate + H+ + Diphosphate  (cytosol)
   Genes: WP_074232936.1 or WP_074236103.1

Subsystem: Alanine and Aspartate Metabolism